Pyruvate fermentation in Vibrio halioticoli NBRC 102217

Class: Fermentation. Proteins placed by automatic annotation (unreviewed entries).

Sub-pathway: formate from pyruvate
Step 1 of 1: formate C-acetyltransferase (EC 2.3.1.54). Genes: pflB (VHA01S_079_00180, V5HPT4)
  formate + acetyl-CoA = pyruvate + CoA [RHEA:11844]
